Aminoacyl-tRNA biosynthesis - Acinetobacter suaedae
KEGG pathway asue00970
Organism: Acinetobacter suaedae (Prokaryotes > Bacteria > other Gammaproteobacteria > Acinetobacter)
The steps and any description are KEGG's general ones. This genome's genes are matched to them by orthology.
Only part of this genome's gene assignments is listed here.
Class: Genetic Information Processing > Translation

[Reactions]
L-Alanine => L-Alanyl-tRNA. ATP + L-Alanine + tRNA(Ala) <=> AMP + Diphosphate + L-Alanyl-tRNA (R03038, EC 6.1.1.7). Catalysed by alanyl-tRNA synthetase: alaS (F2A31_09720).
L-Asparaginyl-tRNA(Asn) => L-Aspartyl-tRNA(Asn). L-Asparaginyl-tRNA(Asn) + L-Glutamate + Orthophosphate + ADP <=> L-Aspartyl-tRNA(Asn) + L-Glutamine + ATP + H2O (R04212, EC 6.3.5.6). Catalysed by aspartyl-tRNA(Asn)/glutamyl-tRNA(Gln) amidotransferase subunit A: gatA (F2A31_03535); aspartyl-tRNA(Asn)/glutamyl-tRNA(Gln) amidotransferase subunit B: gatB (F2A31_03530); aspartyl-tRNA(Asn)/glutamyl-tRNA(Gln) amidotransferase subunit C: gatC (F2A31_03540).
L-Cysteine => L-Cysteinyl-tRNA(Cys). ATP + L-Cysteine + tRNA(Cys) <=> AMP + Diphosphate + L-Cysteinyl-tRNA(Cys) (R03650, EC 6.1.1.16). Catalysed by cysteinyl-tRNA synthetase: F2A31_05220.
L-Glutamine => Glutaminyl-tRNA. ATP + L-Glutamine + tRNA(Gln) <=> AMP + Diphosphate + Glutaminyl-tRNA (R03652, EC 6.1.1.18). Catalysed by glutaminyl-tRNA synthetase: F2A31_09500.
Glutaminyl-tRNA => L-Glutamyl-tRNA(Gln). Glutaminyl-tRNA + L-Glutamate + Orthophosphate + ADP <=> L-Glutamyl-tRNA(Gln) + L-Glutamine + ATP + H2O (R03905, EC 6.3.5.7). Catalysed by aspartyl-tRNA(Asn)/glutamyl-tRNA(Gln) amidotransferase subunit A: gatA; aspartyl-tRNA(Asn)/glutamyl-tRNA(Gln) amidotransferase subunit B: gatB; aspartyl-tRNA(Asn)/glutamyl-tRNA(Gln) amidotransferase subunit C: gatC.
Glycine => Glycyl-tRNA(Gly). ATP + Glycine + tRNA(Gly) <=> AMP + Diphosphate + Glycyl-tRNA(Gly) (R03654, EC 6.1.1.14). Catalysed by glycyl-tRNA synthetase alpha chain: glyQ (F2A31_01700).
L-Histidine => L-Histidyl-tRNA(His). ATP + L-Histidine + tRNA(His) <=> AMP + Diphosphate + L-Histidyl-tRNA(His) (R03655, EC 6.1.1.21). Catalysed by histidyl-tRNA synthetase: hisS (F2A31_02670).
L-Isoleucine => L-Isoleucyl-tRNA(Ile). ATP + L-Isoleucine + tRNA(Ile) <=> AMP + Diphosphate + L-Isoleucyl-tRNA(Ile) (R03656, EC 6.1.1.5). Catalysed by isoleucyl-tRNA synthetase: ileS (F2A31_15525).
L-Lysine => L-Lysyl-tRNA. ATP + L-Lysine + tRNA(Lys) <=> AMP + Diphosphate + L-Lysyl-tRNA (R03658, EC 6.1.1.6). Catalysed by lysyl-tRNA synthetase, class II: lysS (F2A31_05165).
L-Methionine => L-Methionyl-tRNA. ATP + L-Methionine + tRNA(Met) <=> AMP + Diphosphate + L-Methionyl-tRNA (R03659, EC 6.1.1.10). Catalysed by methionyl-tRNA synthetase: metG (F2A31_11950).
L-Phenylalanine => L-Phenylalanyl-tRNA(Phe). ATP + L-Phenylalanine + tRNA(Phe) <=> AMP + Diphosphate + L-Phenylalanyl-tRNA(Phe) (R03660, EC 6.1.1.20). Catalysed by phenylalanyl-tRNA synthetase alpha chain: pheS (F2A31_12600); phenylalanyl-tRNA synthetase beta chain: pheT (F2A31_12595).
L-Serine => L-Seryl-tRNA(Ser). ATP + L-Serine + tRNA(Ser) <=> AMP + Diphosphate + L-Seryl-tRNA(Ser) (R03662, EC 6.1.1.11). Catalysed by seryl-tRNA synthetase: serS (F2A31_03900).
L-Threonine => L-Threonyl-tRNA(Thr). ATP + L-Threonine + tRNA(Thr) <=> AMP + Diphosphate + L-Threonyl-tRNA(Thr) (R03663, EC 6.1.1.3). Catalysed by threonyl-tRNA synthetase: thrS (F2A31_12660).
L-Tryptophan => L-Tryptophanyl-tRNA(Trp). ATP + L-Tryptophan + tRNA(Trp) <=> AMP + Diphosphate + L-Tryptophanyl-tRNA(Trp) (R03664, EC 6.1.1.2). Catalysed by tryptophanyl-tRNA synthetase: trpS (F2A31_04060).
L-Aspartate => L-Aspartyl-tRNA(Asp). tRNA(Asp) + L-Aspartate + ATP <=> L-Aspartyl-tRNA(Asp) + Diphosphate + AMP (R05577, EC 6.1.1.12). Catalysed by aspartyl-tRNA synthetase: aspS (F2A31_02905).
L-Serine => L-Seryl-tRNA(Sec). ATP + L-Serine + tRNA(Sec) <=> AMP + Diphosphate + L-Seryl-tRNA(Sec) (R08218, EC 6.1.1.11). Catalysed by seryl-tRNA synthetase: serS.

[Other genes on the map]
F2A31_09955: tRNA-Asn [K14220]
F2A31_12485: tRNA-Ile [K14227]
F2A31_15565: tRNA-Ile [K14227]
F2A31_14275: tRNA-Tyr [K14236]
